Purine nucleoside salvage in Pseudomonas anguilliseptica

Class: Purine metabolism. Proteins placed by automatic annotation (unreviewed entries).

Member: S-methyl-5'-thioinosine phosphorylase (EC 2.4.2.44). Genes: SAMN05421553_4712 (A0A1H5ILR4)
  S-methyl-5'-thioinosine + phosphate = 5-(methylsulfanyl)-alpha-D-ribose 1-phosphate + hypoxanthine [RHEA:30643]
